Fatty acid beta-oxidation in Desulfacinum infernum DSM 9756

Class: Lipid metabolism. Proteins placed by automatic annotation (unreviewed entries).

Member: 3-hydroxyacyl-CoA dehydrogenase (EC 1.1.1.35). Genes: SAMN02745206_03061 (A0A1M5G633), SAMN02745206_03331 (A0A1M5HCN0)
  a (3S)-3-hydroxyacyl-CoA + NAD(+) = a 3-oxoacyl-CoA + NADH + H(+) [RHEA:22432]
